Type I diabetes mellitus - Bubalus kerabau (carabao)
KEGG pathway bke04940
Organism: Bubalus kerabau (carabao) (Eukaryotes > Animals > Mammals > Artiodactyla)
Derived from the reference map by orthology, which does not show that the pathway is active here.
Only part of this genome's gene assignments is listed here.
Class: Human Diseases > Endocrine and metabolic disease

Interactions and regulation (reference wiring, genes placed by orthology)
Key: -> activation, -| inhibition, => induced expression, =| repressed expression, --- binding, -+- dissociation, ..> indirect effect, -/- lost interaction, ... state change.
CD80/CD86 -> CD28

Genes
129633887: duodenase-1-like [K01353; EC 3.4.21.79]
GAD2 (129626225): glutamate decarboxylase [K01580; EC 4.1.1.15]
129636047: glutamate decarboxylase [K01580; EC 4.1.1.15]
GAD1 (129646314): glutamate decarboxylase [K01580; EC 4.1.1.15]
TNF (129647542): tumor necrosis factor superfamily, member 2 [K03156]
HSPD1 (129646595): chaperonin GroEL [K04077; EC 5.6.1.7]
FAS (129636661): tumor necrosis factor receptor superfamily member 6 [K04390]
IL1B (129622427): interleukin 1 beta [K04519]
INS (129653550): insulin [K04526]
IFNG (129641652): interferon gamma [K04687]
IL12A (129644949): interleukin 12A [K05406]
CD80 (129644848): CD80 antigen [K05412]
CD86 (129643601): CD86 antigen [K05413]
IL12B (129642273): interleukin 12B [K05425]
IL2 (129629707): interleukin 2 [K05429]
CD28 (129647312): CD28 antigen [K06470]
PRF1 (129641828): perforin 1 [K07818]
ICA1 (129658939): islet cell auto antigen 1 [K19863]
